adenosylcobalamin biosynthesis II (aerobic) in Paraburkholderia fungorum
Subsystem of Paraburkholderia_fungorum_MAG_05_testmultiplegenomes (TheMEMOLab/SalmonMicrobialGenomeAtlas_SMGA), a genome-scale metabolic model of Paraburkholderia fungorum. It holds 3 reactions and 2 genes.
The model file names no subsystems; reactions are grouped by the subsystem or pathway that their identifiers have in BiGG, VMH, KEGG or MetaCyc, so a group may be only a fragment of its pathway.

reaction | equation | compartment | EC | gene rule | PMID
R_rxn05005: S adenosyl L methionine uroporphyrinogen III C methyltransferase | S-Adenosyl-L-methionine + Uroporphyrinogen III <-> H+ + S-Adenosyl-L-homocysteine + pre1 | cytosol | 2.1.1.107 | Paraburkholderia_fungorum_MAG_05__testmultiplegenomes.RAST.CDS.9413 | -
R_rxn05006: S adenosyl L methionine precorrin 1 C methyltransferase | S-Adenosyl-L-methionine + pre1 <-> S-Adenosyl-L-homocysteine + Dihydrosirohydrochlorin | cytosol | 2.1.1.107 | Paraburkholderia_fungorum_MAG_05__testmultiplegenomes.RAST.CDS.9413 | -
R_rxn41287 | O2 + Reduced FMN <-> H+ + D-Erythrose 4-phosphate + 5,6-Dimethylbenzimidazole + dialurate | cytosol | 1.13.11.79 | Paraburkholderia_fungorum_MAG_05__testmultiplegenomes.RAST.CDS.6199 or Paraburkholderia_fungorum_MAG_05__testmultiplegenomes.RAST.CDS.6199 | -

Genes: Paraburkholderia_fungorum_MAG_05__testmultiplegenomes.RAST.CDS.9413, Paraburkholderia_fungorum_MAG_05__testmultiplegenomes.RAST.CDS.6199